Pathway: Styrene degradation - Proteiniphilum saccharofermentans
KEGG pathway psac00643
Organism: Proteiniphilum saccharofermentans (Prokaryotes > Bacteria > Bacteroidota > Proteiniphilum)
Genes are placed on KEGG's reference pathway by orthology. The organism may not use every step.
Class: Metabolism > Xenobiotics biodegradation and metabolism

## Reactions
  3-Vinylcatechol => 2-Hydroxy-6-oxoocta-2,4,7-trienoate. 3-Vinylcatechol + Oxygen <=> 2-Hydroxy-6-oxoocta-2,4,7-trienoate (R05404, EC 1.13.11.2). Catalysed by catechol 2,3-dioxygenase: PSM36_1787.
